Organism: Novosphingobium pentaromativorans US6-1. Proteins placed by automatic annotation (unreviewed entries).

Sub-pathway: L-valine from pyruvate
Step 1 of 4: acetolactate synthase (EC 2.2.1.6). Genes: NSU_0060 (G6E6T9), NSU_0061 (G6E6U0)
  2 pyruvate + H(+) = (2S)-2-acetolactate + CO2 [RHEA:25249]
Step 2 of 4: ketol-acid reductoisomerase (NADP(+)) (EC 1.1.1.86); ketol-acid reductoisomerase [NAD(P)(+)] (EC 1.1.1.383). Genes: ilvC (NSU_0062, G6E6U1)
  (2R)-2,3-dihydroxy-3-methylbutanoate + NADP(+) = (2S)-2-acetolactate + NADPH + H(+) [RHEA:22068]
  (2R,3R)-2,3-dihydroxy-3-methylpentanoate + NADP(+) = (S)-2-ethyl-2-hydroxy-3-oxobutanoate + NADPH + H(+) [RHEA:13493]
Step 3 of 4: dihydroxy-acid dehydratase (EC 4.2.1.9). Genes: ilvD (NSU_3917, G6EHU6)
  (2R)-2,3-dihydroxy-3-methylbutanoate = 3-methyl-2-oxobutanoate + H2O [RHEA:24809]
  (2R,3R)-2,3-dihydroxy-3-methylpentanoate = (S)-3-methyl-2-oxopentanoate + H2O [RHEA:27694]
Step 4 of 4: branched-chain-amino-acid transaminase (EC 2.6.1.42). Genes: NSU_0436 (G6E7W5)
  L-isoleucine + 2-oxoglutarate = (S)-3-methyl-2-oxopentanoate + L-glutamate [RHEA:24801]
  L-valine + 2-oxoglutarate = 3-methyl-2-oxobutanoate + L-glutamate [RHEA:24813]
  L-leucine + 2-oxoglutarate = 4-methyl-2-oxopentanoate + L-glutamate [RHEA:18321]

Pathway: L-valine biosynthesis (amino-acid biosynthesis) in Novosphingobium pentaromativorans US6-1.
